A KEGG organism pathway
Organism: Pseudomonas vesperimontis (Prokaryotes > Bacteria > other Gammaproteobacteria > Pseudomonas)
Projected from a reference pathway through KEGG orthologs, so not all of it need apply to this organism.
Only part of this genome's gene assignments is listed here.

Reactions
* UDP-N-acetyl-alpha-D-glucosamine => UDP-3-O-(3-hydroxytetradecanoyl)-N-acetylglucosamine. (3R)-3-Hydroxytetradecanoyl-[acyl-carrier protein] + UDP-N-acetyl-alpha-D-glucosamine <=> Acyl-carrier protein + UDP-3-O-(3-hydroxytetradecanoyl)-N-acetylglucosamine (R04567, EC 2.3.1.129). Catalysed by UDP-N-acetylglucosamine acyltransferase: lpxA (WOB24_12685).
* UDP-3-O-(3-hydroxytetradecanoyl)-N-acetylglucosamine => UDP-3-O-(3-hydroxytetradecanoyl)-D-glucosamine. UDP-3-O-(3-hydroxytetradecanoyl)-N-acetylglucosamine + H2O <=> UDP-3-O-(3-hydroxytetradecanoyl)-D-glucosamine + Acetate (R04587, EC 3.5.1.108). Catalysed by UDP-3-O-[3-hydroxymyristoyl] N-acetylglucosamine deacetylase: lpxC (WOB24_03495).
* UDP-2,3-bis(3-hydroxytetradecanoyl)glucosamine + Lipid X => Lipid A disaccharide. UDP-2,3-bis(3-hydroxytetradecanoyl)glucosamine + Lipid X <=> UDP + Lipid A disaccharide (R04606, EC 2.4.1.182). Catalysed by lipid-A-disaccharide synthase: lpxB (WOB24_12680).
* Lipid A disaccharide => 2,3,2'3'-Tetrakis(3-hydroxytetradecanoyl)-D-glucosaminyl-1,6-beta-D-glucosamine 1,4'-bisphosphate. ATP + Lipid A disaccharide <=> ADP + 2,3,2'3'-Tetrakis(3-hydroxytetradecanoyl)-D-glucosaminyl-1,6-beta-D-glucosamine 1,4'-bisphosphate (R04657, EC 2.7.1.130). Catalysed by tetraacyldisaccharide 4'-kinase: lpxK (WOB24_07085).

This pathway is Lipopolysaccharide biosynthesis - Pseudomonas vesperimontis.
KEGG pathway pvq00540
Class: Metabolism > Glycan biosynthesis and metabolism

Lipopolysaccharide (LPS) is the major component of the outer membrane of Gram-negative bacteria consisting of three domains: a hydrophobic anchor called lipid A, a non-repeating core oligosaccharide (OS) and a repetitive glycan polymer called O-antigen or O-polysaccharide (O-PS). The enzymes for the biosynthesis of lipid A are well conserved among Gram-negative bacterial species. The core OS connecting lipid A with O-antigen is divided into inner and outer parts. Five core types, K-12 and R1-R4, are identified in Escherichia coli, with the common inner part composed of Kdo (ketodeoxyoctulosonic acid) and Hep (heptose) residues and the outer part made of various sugar residues. O-antigen is the most variable part used for serotyping of pathogenic Escherichia coli, where about 170 types are known. All three domains are involved in toxicity, pathogenicity, antimicrobial resistance and other activities.
